One subsystem of Gut microbiome atlas model msp_0465, a genome-scale metabolic model of unclassified Opitutae (metagenomic species pangenome msp_0465): 10 reactions.
The model file names no subsystems; reactions are grouped by the subsystem or pathway that their identifiers have in BiGG, VMH, KEGG or MetaCyc, so a group may be only a fragment of its pathway.

1. Pyridoxamine-5'-phosphate:oxygen oxidoreductase (deaminating), EC 1.4.3.5
   H2O + O2 + Pyridoxamine phosphate => NH3 + Pyridoxal phosphate + H2O2  (cytosol)

2. Pyridoxamine:oxygen oxidoreductase (deaminating), EC 1.4.3.5
   H2O + O2 + PM => NH3 + H2O2 + Pyridoxal  (cytosol)

3. Pyridoxine:NADP+ 4-oxidoreductase, EC 1.1.1.65
   NADPH + H+ + Pyridoxal => NADP + Pyridoxol  (cytosol)

4. Pyridoxine:oxygen oxidoreductase (deaminating), EC 1.1.3.12, 1.4.3.5
   O2 + Pyridoxol => H2O2 + Pyridoxal  (cytosol)

5. O-Phospho-4-hydroxy-L-threonine phospho-lyase (adding water), EC 4.2.3.1
   H2O + 4-(Phosphonooxy)-threonine => Phosphate + H+ + 4-Hydroxy-L-threonine  (cytosol)

6. NAD-dependent threonine 4-phosphate dehydrogenase, EC 1.1.1.262
   NAD + 4-(Phosphonooxy)-threonine <=> NADH + H+ + 2-Amino-3-oxo-4-phosphonooxybutyrate  (cytosol)

7. rxn05116
   H+ + 2-Amino-3-oxo-4-phosphonooxybutyrate => CO2 + 3-Amino-2-oxopropyl phosphate  (cytosol)

8. pyridoxine 5'-phosphate synthase, EC 2.6.99.2
   1-deoxy-D-xylulose5-phosphate + 3-Amino-2-oxopropyl phosphate => 2 H2O + Phosphate + 2 H+ + Pyridoxine phosphate  (cytosol)

9. Pyridoxine 5-phosphate:oxygen oxidoreductase (deaminating), EC 1.4.3.5
   O2 + Pyridoxine phosphate => Pyridoxal phosphate + H2O2  (cytosol)

10. rxn05144
   L-Glutamine + Glyceraldehyde3-phosphate + D-Ribulose5-phosphate => 3 H2O + Phosphate + Pyridoxal phosphate + L-Glutamate + 2 H+  (cytosol)

Subsystem: Vitamin B6 metabolism